Cell cycle organisation > organellar DNA replication > RNA primer removal > mitochondrial RNA exonuclease
Coffea canephora, MapMan bin assignment (PLAZA 5.0)

Identifier: 13.5.6.2
Parent bin: Cell cycle organisation > organellar DNA replication > RNA primer removal

Genes assigned to this bin (1):
- Cc01_g03590
